Organism: Paraburkholderia antibiotica. Proteins placed by automatic annotation (unreviewed entries).

Sub-pathway: 3,4-dihydroxybenzoate from 3-dehydroquinate
Step 2 of 2: 3-dehydroshikimate dehydratase (EC 4.2.1.118). Genes: HHL14_17630 (A0A7X9X729)
  3-dehydroshikimate = 3,4-dihydroxybenzoate + H2O [RHEA:24848]

Pathway: 3,4-dihydroxybenzoate biosynthesis (aromatic compound metabolism) in Paraburkholderia antibiotica.
